Organism: Rattus norvegicus (translated from human by orthology)
Evidence: text mining, prediction, high-throughput screens or automatic expansion of pathway diagrams; not curated as such by hand

Text-mined or predicted regulation:
1. A6KH06 induces transcription of [this gene product] [ExTRI; PMID 11438531, 21865162]
2. Sp1 (Transcription factor Sp1) induces transcription of [this gene product] [ExTRI; PMID 11438531, 15781457]
3. Sp4 induces transcription of [this gene product] [ExTRI; PMID 11438531, 15781457]
4. A6HC66 regulates transcription of [this gene product] [HTRIdb, PAZAR, DoRothEA confidence D; PMID 19828020]
5. Crx induces transcription of [this gene product] [ExTRI; PMID 12566383]
6. Sp3 induces transcription of [this gene product] [ExTRI; PMID 15781457]
7. Transcription factors without a cited paper, each regulates transcription of [this gene product]: A0A8I5ZPH2, A6JMJ5, Tead2 [ReMap, DoRothEA confidence D]; A0A8I5ZY95 [RegNetwork, TRED, DoRothEA confidence D]; Esr1, Foxa1, Gata3, Tfap2c [PAZAR, DoRothEA confidence D]; Taf1 [ENCODE-proximal]

Target: Kntc1
Identifier: A0A8I6G9X6